Organism: Capsella rubella
Source: PlantRegMap
Method: promoter scan with the factor's binding motif, no further support

Genes with the motif in their promoter (954):
Carubv10000063m.g, Carubv10000077m.g, Carubv10000086m.g, Carubv10000154m.g, Carubv10000170m.g, Carubv10000237m.g, Carubv10000247m.g, Carubv10000274m.g, Carubv10000280m.g, Carubv10000321m.g, Carubv10000332m.g, Carubv10000337m.g, Carubv10000404m.g, Carubv10000413m.g, Carubv10000437m.g, Carubv10000629m.g, Carubv10000640m.g, Carubv10000688m.g, Carubv10000692m.g, Carubv10000693m.g, Carubv10000764m.g, Carubv10000822m.g, Carubv10000831m.g, Carubv10000859m.g, Carubv10001018m.g,
Carubv10001022m.g, Carubv10001077m.g, Carubv10001098m.g, Carubv10001146m.g, Carubv10001149m.g, Carubv10001180m.g, Carubv10001186m.g, Carubv10001194m.g, Carubv10001309m.g, Carubv10001338m.g, Carubv10001384m.g, Carubv10001392m.g, Carubv10001397m.g, Carubv10001432m.g, Carubv10001439m.g, Carubv10001544m.g, Carubv10001573m.g, Carubv10001575m.g, Carubv10001644m.g, Carubv10001712m.g, Carubv10001719m.g, Carubv10001740m.g, Carubv10001767m.g, Carubv10001798m.g, Carubv10001835m.g,
Carubv10001887m.g, Carubv10001907m.g, Carubv10001921m.g, Carubv10001952m.g, Carubv10002100m.g, Carubv10002114m.g, Carubv10002118m.g, Carubv10002122m.g, Carubv10002211m.g, Carubv10002215m.g, Carubv10002221m.g, Carubv10002259m.g, Carubv10002279m.g, Carubv10002305m.g, Carubv10002325m.g, Carubv10002347m.g, Carubv10002360m.g, Carubv10002419m.g, Carubv10002422m.g, Carubv10002433m.g, Carubv10002435m.g, Carubv10002499m.g, Carubv10002513m.g, Carubv10002516m.g, Carubv10002533m.g,
Carubv10002593m.g, Carubv10002634m.g, Carubv10002642m.g, Carubv10002708m.g, Carubv10002733m.g, Carubv10002817m.g, Carubv10002857m.g, Carubv10002860m.g, Carubv10002870m.g, Carubv10002884m.g, Carubv10002893m.g, Carubv10002895m.g, Carubv10002938m.g, Carubv10002960m.g, Carubv10003014m.g, Carubv10003024m.g, Carubv10003039m.g, Carubv10003082m.g, Carubv10003122m.g, Carubv10003131m.g, Carubv10003168m.g, Carubv10003219m.g, Carubv10003239m.g, Carubv10003257m.g, Carubv10003263m.g,
Carubv10003290m.g, Carubv10003336m.g, Carubv10003414m.g, Carubv10003434m.g, Carubv10003441m.g, Carubv10003485m.g, Carubv10003487m.g, Carubv10003530m.g, Carubv10003581m.g, Carubv10003585m.g, Carubv10003676m.g, Carubv10003680m.g, Carubv10003688m.g, Carubv10003725m.g, Carubv10003772m.g, Carubv10003781m.g, Carubv10003792m.g, Carubv10003806m.g, Carubv10003809m.g, Carubv10003848m.g, Carubv10003860m.g, Carubv10003879m.g, Carubv10003888m.g, Carubv10003899m.g, Carubv10003900m.g,
Carubv10003938m.g, Carubv10003956m.g, Carubv10003974m.g, Carubv10004003m.g, Carubv10004174m.g, Carubv10004239m.g, Carubv10004312m.g, Carubv10004326m.g, Carubv10004328m.g, Carubv10004376m.g, Carubv10004471m.g, Carubv10004530m.g, Carubv10004562m.g, Carubv10004580m.g, Carubv10004604m.g, Carubv10004626m.g, Carubv10004643m.g, Carubv10004670m.g, Carubv10004715m.g, Carubv10004731m.g, Carubv10004743m.g, Carubv10004749m.g, Carubv10004825m.g, Carubv10004828m.g, Carubv10004862m.g,
Carubv10004942m.g, Carubv10004945m.g, Carubv10004973m.g, Carubv10004997m.g, Carubv10005016m.g, Carubv10005024m.g, Carubv10005030m.g, Carubv10005069m.g, Carubv10005080m.g, Carubv10005223m.g, Carubv10005256m.g, Carubv10005283m.g, Carubv10005314m.g, Carubv10005421m.g, Carubv10005426m.g, Carubv10005433m.g, Carubv10005480m.g, Carubv10005481m.g, Carubv10005531m.g, Carubv10005532m.g, Carubv10005545m.g, Carubv10005572m.g, Carubv10005640m.g, Carubv10005697m.g, Carubv10005719m.g,
Carubv10005731m.g, Carubv10005751m.g, Carubv10005815m.g, Carubv10005866m.g, Carubv10005873m.g, Carubv10005907m.g, Carubv10005914m.g, Carubv10005941m.g, Carubv10006030m.g, Carubv10006059m.g, Carubv10006060m.g, Carubv10006124m.g, Carubv10006210m.g, Carubv10006246m.g, Carubv10006264m.g, Carubv10006308m.g, Carubv10006316m.g, Carubv10006325m.g, Carubv10006338m.g, Carubv10006340m.g, Carubv10006379m.g, Carubv10006389m.g, Carubv10006457m.g, Carubv10006459m.g, Carubv10006492m.g,
Carubv10006502m.g, Carubv10006520m.g, Carubv10006531m.g, Carubv10006587m.g, Carubv10006618m.g, Carubv10006644m.g, Carubv10006656m.g, Carubv10006668m.g, Carubv10006675m.g, Carubv10006723m.g, Carubv10006731m.g, Carubv10006740m.g, Carubv10006758m.g, Carubv10006775m.g, Carubv10006799m.g, Carubv10006841m.g, Carubv10006849m.g, Carubv10006873m.g, Carubv10006895m.g, Carubv10006902m.g, Carubv10006957m.g, Carubv10006959m.g, Carubv10006970m.g, Carubv10006977m.g, Carubv10006978m.g,
Carubv10006996m.g, Carubv10007055m.g, Carubv10007064m.g, Carubv10007099m.g, Carubv10007114m.g, Carubv10007118m.g, Carubv10007197m.g, Carubv10007200m.g, Carubv10007240m.g, Carubv10007251m.g, Carubv10007258m.g, Carubv10007297m.g, Carubv10007311m.g, Carubv10007321m.g, Carubv10007372m.g, Carubv10007392m.g, Carubv10007393m.g, Carubv10007403m.g, Carubv10007450m.g, Carubv10007480m.g, Carubv10007509m.g, Carubv10007518m.g, Carubv10007536m.g, Carubv10007561m.g, Carubv10007563m.g,
Carubv10007571m.g, Carubv10007596m.g, Carubv10007601m.g, Carubv10007642m.g, Carubv10007643m.g, Carubv10007647m.g, Carubv10007679m.g, Carubv10007693m.g, Carubv10007714m.g, Carubv10007717m.g, Carubv10007720m.g, Carubv10007751m.g, Carubv10007754m.g, Carubv10007766m.g, Carubv10007775m.g, Carubv10007877m.g, Carubv10007919m.g, Carubv10007927m.g, Carubv10007928m.g, Carubv10007932m.g, Carubv10007961m.g, Carubv10007963m.g, Carubv10007965m.g, Carubv10007990m.g, Carubv10008015m.g,
Carubv10008101m.g, Carubv10008124m.g, Carubv10008178m.g, Carubv10008187m.g, Carubv10008204m.g, Carubv10008221m.g, Carubv10008231m.g, Carubv10008317m.g, Carubv10008353m.g, Carubv10008502m.g, Carubv10008541m.g, Carubv10008593m.g, Carubv10008694m.g, Carubv10008741m.g, Carubv10008765m.g, Carubv10008798m.g, Carubv10008839m.g, Carubv10008840m.g, Carubv10008844m.g, Carubv10008934m.g, Carubv10008964m.g, Carubv10008965m.g, Carubv10008970m.g, Carubv10008996m.g, Carubv10009048m.g,
Carubv10009097m.g, Carubv10009142m.g, Carubv10009147m.g, Carubv10009148m.g, Carubv10009188m.g, Carubv10009203m.g, Carubv10009211m.g, Carubv10009287m.g, Carubv10009335m.g, Carubv10009370m.g, Carubv10009383m.g, Carubv10009392m.g, Carubv10009522m.g, Carubv10009543m.g, Carubv10009563m.g, Carubv10009598m.g, Carubv10009620m.g, Carubv10009660m.g, Carubv10009662m.g, Carubv10009754m.g, Carubv10009766m.g, Carubv10009790m.g, Carubv10009791m.g, Carubv10009831m.g, Carubv10009848m.g,
Carubv10009883m.g, Carubv10009889m.g, Carubv10009902m.g, Carubv10009930m.g, Carubv10009981m.g, Carubv10010017m.g, Carubv10010018m.g, Carubv10010056m.g, Carubv10010079m.g, Carubv10010157m.g, Carubv10010189m.g, Carubv10010237m.g, Carubv10010250m.g, Carubv10010284m.g, Carubv10010286m.g, Carubv10010328m.g, Carubv10010339m.g, Carubv10010410m.g, Carubv10010492m.g, Carubv10010500m.g, Carubv10010564m.g, Carubv10010584m.g, Carubv10010614m.g, Carubv10010623m.g, Carubv10010628m.g,
Carubv10010662m.g, Carubv10010663m.g, Carubv10010680m.g, Carubv10010701m.g, Carubv10010730m.g, Carubv10010751m.g, Carubv10010832m.g, Carubv10010836m.g, Carubv10010842m.g, Carubv10010857m.g, Carubv10010862m.g, Carubv10010875m.g, Carubv10010948m.g, Carubv10010970m.g, Carubv10010982m.g, Carubv10010983m.g, Carubv10010993m.g, Carubv10011013m.g, Carubv10011015m.g, Carubv10011145m.g, Carubv10011204m.g, Carubv10011226m.g, Carubv10011227m.g, Carubv10011228m.g, Carubv10011238m.g,
Carubv10011255m.g, Carubv10011281m.g, Carubv10011313m.g, Carubv10011342m.g, Carubv10011407m.g, Carubv10011448m.g, Carubv10011459m.g, Carubv10011517m.g, Carubv10011538m.g, Carubv10011550m.g, Carubv10011567m.g, Carubv10011569m.g, Carubv10011574m.g, Carubv10011600m.g, Carubv10011615m.g, Carubv10011619m.g, Carubv10011621m.g, Carubv10011636m.g, Carubv10011689m.g, Carubv10011697m.g, Carubv10011711m.g, Carubv10011720m.g, Carubv10011723m.g, Carubv10011731m.g, Carubv10011739m.g,
Carubv10011766m.g, Carubv10011770m.g, Carubv10011780m.g, Carubv10011837m.g, Carubv10011874m.g, Carubv10011884m.g, Carubv10011894m.g, Carubv10011898m.g, Carubv10011920m.g, Carubv10011921m.g, Carubv10011950m.g, Carubv10011991m.g, Carubv10011993m.g, Carubv10012000m.g, Carubv10012034m.g, Carubv10012079m.g, Carubv10012086m.g, Carubv10012118m.g, Carubv10012128m.g, Carubv10012136m.g, Carubv10012151m.g, Carubv10012155m.g, Carubv10012166m.g, Carubv10012211m.g, Carubv10012230m.g,
Carubv10012242m.g, Carubv10012282m.g, Carubv10012304m.g, Carubv10012306m.g, Carubv10012310m.g, Carubv10012331m.g, Carubv10012354m.g, Carubv10012363m.g, Carubv10012425m.g, Carubv10012480m.g, Carubv10012518m.g, Carubv10012520m.g, Carubv10012592m.g, Carubv10012620m.g, Carubv10012686m.g, Carubv10012736m.g, Carubv10012785m.g, Carubv10012824m.g, Carubv10012887m.g, Carubv10012955m.g, Carubv10012962m.g, Carubv10012979m.g, Carubv10012981m.g, Carubv10012985m.g, Carubv10013122m.g,
Carubv10013157m.g, Carubv10013158m.g, Carubv10013218m.g, Carubv10013248m.g, Carubv10013298m.g, Carubv10013332m.g, Carubv10013379m.g, Carubv10013380m.g, Carubv10013479m.g, Carubv10013516m.g, Carubv10013527m.g, Carubv10013589m.g, Carubv10013605m.g, Carubv10013651m.g, Carubv10013730m.g, Carubv10013738m.g, Carubv10013759m.g, Carubv10013894m.g, Carubv10013899m.g, Carubv10013928m.g, Carubv10014010m.g, Carubv10014075m.g, Carubv10014098m.g, Carubv10014164m.g, Carubv10014226m.g,
Carubv10014254m.g, Carubv10014262m.g, Carubv10014361m.g, Carubv10014377m.g, Carubv10014388m.g, Carubv10014476m.g, Carubv10014518m.g, Carubv10014520m.g, Carubv10014569m.g, Carubv10014657m.g, Carubv10014665m.g, Carubv10014709m.g, Carubv10014738m.g, Carubv10014742m.g, Carubv10014768m.g, Carubv10014862m.g, Carubv10015045m.g, Carubv10015091m.g, Carubv10015119m.g, Carubv10015144m.g, Carubv10015170m.g, Carubv10015230m.g, Carubv10015244m.g, Carubv10015289m.g, Carubv10015314m.g,
Carubv10015324m.g, Carubv10015325m.g, Carubv10015374m.g, Carubv10015396m.g, Carubv10015449m.g, Carubv10015473m.g, Carubv10015481m.g, Carubv10015482m.g, Carubv10015486m.g, Carubv10015563m.g, Carubv10015570m.g, Carubv10015605m.g, Carubv10015635m.g, Carubv10015655m.g, Carubv10015660m.g, Carubv10015679m.g, Carubv10015728m.g, Carubv10015732m.g, Carubv10015736m.g, Carubv10015737m.g, Carubv10015748m.g, Carubv10015883m.g, Carubv10015906m.g, Carubv10015946m.g, Carubv10015947m.g,
Carubv10015985m.g, Carubv10016003m.g, Carubv10016049m.g, Carubv10016054m.g, Carubv10016057m.g, Carubv10016064m.g, Carubv10016086m.g, Carubv10016093m.g, Carubv10016137m.g, Carubv10016176m.g, Carubv10016206m.g, Carubv10016268m.g, Carubv10016307m.g, Carubv10016320m.g, Carubv10016343m.g, Carubv10016347m.g, Carubv10016357m.g, Carubv10016367m.g, Carubv10016408m.g, Carubv10016457m.g, Carubv10016461m.g, Carubv10016511m.g, Carubv10016514m.g, Carubv10016532m.g, Carubv10016605m.g,
Carubv10016607m.g, Carubv10016707m.g, Carubv10016715m.g, Carubv10016751m.g, Carubv10016867m.g, Carubv10016882m.g, Carubv10016910m.g, Carubv10016918m.g, Carubv10016921m.g, Carubv10016981m.g, Carubv10016992m.g, Carubv10017072m.g, Carubv10017089m.g, Carubv10017269m.g, Carubv10017276m.g, Carubv10017336m.g, Carubv10017350m.g, Carubv10017355m.g, Carubv10017428m.g, Carubv10017450m.g, Carubv10017509m.g, Carubv10017571m.g, Carubv10017610m.g, Carubv10017684m.g, Carubv10017799m.g,
Carubv10017816m.g, Carubv10017847m.g, Carubv10017945m.g, Carubv10018068m.g, Carubv10018069m.g, Carubv10018082m.g, Carubv10018085m.g, Carubv10018143m.g, Carubv10018160m.g, Carubv10018162m.g, Carubv10018180m.g, Carubv10018246m.g, Carubv10018266m.g, Carubv10018298m.g, Carubv10018305m.g, Carubv10018378m.g, Carubv10018379m.g, Carubv10018419m.g, Carubv10018444m.g, Carubv10018457m.g, Carubv10018509m.g, Carubv10018511m.g, Carubv10018527m.g, Carubv10018550m.g, Carubv10018551m.g,
Carubv10018554m.g, Carubv10018604m.g, Carubv10018624m.g, Carubv10018644m.g, Carubv10018670m.g, Carubv10018761m.g, Carubv10018808m.g, Carubv10018812m.g, Carubv10018813m.g, Carubv10018814m.g, Carubv10018830m.g, Carubv10018846m.g, Carubv10018847m.g, Carubv10018873m.g, Carubv10018881m.g, Carubv10018882m.g, Carubv10018908m.g, Carubv10018980m.g, Carubv10018996m.g, Carubv10019019m.g, Carubv10019034m.g, Carubv10019054m.g, Carubv10019074m.g, Carubv10019079m.g, Carubv10019081m.g,
Carubv10019100m.g, Carubv10019114m.g, Carubv10019146m.g, Carubv10019176m.g, Carubv10019183m.g, Carubv10019191m.g, Carubv10019228m.g, Carubv10019231m.g, Carubv10019232m.g, Carubv10019247m.g, Carubv10019301m.g, Carubv10019306m.g, Carubv10019309m.g, Carubv10019314m.g, Carubv10019482m.g, Carubv10019488m.g, Carubv10019544m.g, Carubv10019551m.g, Carubv10019563m.g, Carubv10019568m.g, Carubv10019630m.g, Carubv10019637m.g, Carubv10019640m.g, Carubv10019658m.g, Carubv10019697m.g,
Carubv10019709m.g, Carubv10019715m.g, Carubv10019744m.g, Carubv10019771m.g, Carubv10019861m.g, Carubv10019878m.g, Carubv10019937m.g, Carubv10019955m.g, Carubv10020018m.g, Carubv10020027m.g, Carubv10020044m.g, Carubv10020071m.g, Carubv10020125m.g, Carubv10020194m.g, Carubv10020234m.g, Carubv10020269m.g, Carubv10020443m.g, Carubv10020449m.g, Carubv10020500m.g, Carubv10020517m.g, Carubv10020660m.g, Carubv10020670m.g, Carubv10020734m.g, Carubv10020747m.g, Carubv10020752m.g,
Carubv10020758m.g, Carubv10020765m.g, Carubv10020855m.g, Carubv10020916m.g, Carubv10020942m.g, Carubv10020955m.g, Carubv10020959m.g, Carubv10020969m.g, Carubv10020971m.g, Carubv10020980m.g, Carubv10021008m.g, Carubv10021045m.g, Carubv10021056m.g, Carubv10021066m.g, Carubv10021124m.g, Carubv10021145m.g, Carubv10021205m.g, Carubv10021213m.g, Carubv10021227m.g, Carubv10021233m.g, Carubv10021308m.g, Carubv10021317m.g, Carubv10021328m.g, Carubv10021392m.g, Carubv10021427m.g,
Carubv10021479m.g, Carubv10021484m.g, Carubv10021537m.g, Carubv10021542m.g, Carubv10021548m.g, Carubv10021560m.g, Carubv10021587m.g, Carubv10021601m.g, Carubv10021615m.g, Carubv10021634m.g, Carubv10021640m.g, Carubv10021659m.g, Carubv10021674m.g, Carubv10021741m.g, Carubv10021742m.g, Carubv10021813m.g, Carubv10021839m.g, Carubv10021852m.g, Carubv10021872m.g, Carubv10021896m.g, Carubv10021978m.g, Carubv10021988m.g, Carubv10022008m.g, Carubv10022043m.g, Carubv10022113m.g,
Carubv10022134m.g, Carubv10022149m.g, Carubv10022155m.g, Carubv10022164m.g, Carubv10022216m.g, Carubv10022222m.g, Carubv10022261m.g, Carubv10022345m.g, Carubv10022352m.g, Carubv10022362m.g, Carubv10022413m.g, Carubv10022434m.g, Carubv10022446m.g, Carubv10022481m.g, Carubv10022489m.g, Carubv10022519m.g, Carubv10022525m.g, Carubv10022570m.g, Carubv10022584m.g, Carubv10022699m.g, Carubv10022727m.g, Carubv10022764m.g, Carubv10022790m.g, Carubv10022952m.g, Carubv10022954m.g,
Carubv10023057m.g, Carubv10023087m.g, Carubv10023101m.g, Carubv10023155m.g, Carubv10023172m.g, Carubv10023173m.g, Carubv10023262m.g, Carubv10023397m.g, Carubv10023407m.g, Carubv10023420m.g, Carubv10023454m.g, Carubv10023466m.g, Carubv10023504m.g, Carubv10023520m.g, Carubv10023567m.g, Carubv10023594m.g, Carubv10023656m.g, Carubv10023671m.g, Carubv10023739m.g, Carubv10023765m.g, Carubv10023852m.g, Carubv10023925m.g, Carubv10023934m.g, Carubv10023945m.g, Carubv10024009m.g,
Carubv10024027m.g, Carubv10024059m.g, Carubv10024065m.g, Carubv10024084m.g, Carubv10024103m.g, Carubv10024104m.g, Carubv10024117m.g, Carubv10024155m.g, Carubv10024192m.g, Carubv10024222m.g, Carubv10024250m.g, Carubv10024261m.g, Carubv10024292m.g, Carubv10024308m.g, Carubv10024309m.g, Carubv10024335m.g, Carubv10024341m.g, Carubv10024368m.g, Carubv10024484m.g, Carubv10024499m.g, Carubv10024506m.g, Carubv10024509m.g, Carubv10024589m.g, Carubv10024591m.g, Carubv10024596m.g,
Carubv10024604m.g, Carubv10024660m.g, Carubv10024669m.g, Carubv10024684m.g, Carubv10024690m.g, Carubv10024705m.g, Carubv10024707m.g, Carubv10024730m.g, Carubv10024739m.g, Carubv10024775m.g, Carubv10024799m.g, Carubv10024826m.g, Carubv10024833m.g, Carubv10024834m.g, Carubv10024835m.g, Carubv10024858m.g, Carubv10024864m.g, Carubv10024944m.g, Carubv10024952m.g, Carubv10024954m.g, Carubv10024999m.g, Carubv10025023m.g, Carubv10025027m.g, Carubv10025045m.g, Carubv10025049m.g,
Carubv10025054m.g, Carubv10025153m.g, Carubv10025163m.g, Carubv10025181m.g, Carubv10025201m.g, Carubv10025217m.g, Carubv10025224m.g, Carubv10025257m.g, Carubv10025264m.g, Carubv10025277m.g, Carubv10025288m.g, Carubv10025341m.g, Carubv10025349m.g, Carubv10025353m.g, Carubv10025372m.g, Carubv10025401m.g, Carubv10025523m.g, Carubv10025540m.g, Carubv10025555m.g, Carubv10025556m.g, Carubv10025557m.g, Carubv10025559m.g, Carubv10025580m.g, Carubv10025590m.g, Carubv10025635m.g,
Carubv10025651m.g, Carubv10025665m.g, Carubv10025688m.g, Carubv10025738m.g, Carubv10025755m.g, Carubv10025848m.g, Carubv10025859m.g, Carubv10025986m.g, Carubv10026001m.g, Carubv10026013m.g, Carubv10026040m.g, Carubv10026048m.g, Carubv10026057m.g, Carubv10026062m.g, Carubv10026080m.g, Carubv10026084m.g, Carubv10026118m.g, Carubv10026171m.g, Carubv10026218m.g, Carubv10026220m.g, Carubv10026247m.g, Carubv10026323m.g, Carubv10026401m.g, Carubv10026415m.g, Carubv10026456m.g,
Carubv10026477m.g, Carubv10026559m.g, Carubv10026567m.g, Carubv10026604m.g, Carubv10026648m.g, Carubv10026684m.g, Carubv10026708m.g, Carubv10026729m.g, Carubv10026767m.g, Carubv10026787m.g, Carubv10026794m.g, Carubv10026803m.g, Carubv10026811m.g, Carubv10026887m.g, Carubv10026897m.g, Carubv10026952m.g, Carubv10026979m.g, Carubv10026980m.g, Carubv10026995m.g, Carubv10027020m.g, Carubv10027029m.g, Carubv10027048m.g, Carubv10027086m.g, Carubv10027106m.g, Carubv10027130m.g,
Carubv10027139m.g, Carubv10027282m.g, Carubv10027373m.g, Carubv10027384m.g, Carubv10027423m.g, Carubv10027459m.g, Carubv10027473m.g, Carubv10027509m.g, Carubv10027533m.g, Carubv10027557m.g, Carubv10027569m.g, Carubv10027586m.g, Carubv10027608m.g, Carubv10027623m.g, Carubv10027634m.g, Carubv10027650m.g, Carubv10027713m.g, Carubv10027728m.g, Carubv10027735m.g, Carubv10027768m.g, Carubv10027793m.g, Carubv10027799m.g, Carubv10027823m.g, Carubv10027857m.g, Carubv10027889m.g,
Carubv10027934m.g, Carubv10028016m.g, Carubv10028032m.g, Carubv10028061m.g, Carubv10028084m.g, Carubv10028096m.g, Carubv10028099m.g, Carubv10028105m.g, Carubv10028158m.g, Carubv10028199m.g, Carubv10028210m.g, Carubv10028221m.g, Carubv10028245m.g, Carubv10028280m.g, Carubv10028297m.g, Carubv10028305m.g, Carubv10028366m.g, Carubv10028379m.g, Carubv10028421m.g, Carubv10028425m.g, Carubv10028432m.g, Carubv10028455m.g, Carubv10028474m.g, Carubv10028495m.g, Carubv10028509m.g,
Carubv10028585m.g, Carubv10028627m.g, Carubv10028633m.g, Carubv10028664m.g

Regulon: Carubv10027332m.g targets
